Pathway: Flagellar assembly - Erwinia sorbitola
KEGG pathway erwi02040
Organism: Erwinia sorbitola (Prokaryotes > Bacteria > Enterobacteria > Erwinia)
Projected from a reference pathway through KEGG orthologs, so not all of it need apply to this organism.
Class: Cellular Processes > Cell motility

[Genes]
* fliE (GN242_12410): flagellar hook-basal body complex protein FliE [K02408]
* GN242_15490: flagellar hook-basal body complex protein FliE [K02408]
* fliF (GN242_12415): flagellar basal body M-ring protein FliF [K02409]
* fliF (GN242_15485): flagellar M-ring protein FliF [K02409]
* fliG (GN242_12420): flagellar motor switch protein FliG [K02410]
* fliG (GN242_15480): flagellar motor switch protein FliG [K02410]
* fliH (GN242_12425): flagellar assembly protein FliH [K02411]
* GN242_15475: flagellar assembly protein H [K02411]
* fliI (GN242_12430): flagellum-specific ATP synthase FliI [K02412; EC 7.4.2.8]
* fliI (GN242_15470): flagellar protein export ATPase FliI [K02412; EC 7.4.2.8]
* fliJ (GN242_12435): flagella biosynthesis chaperone FliJ [K02413]
* GN242_12440: flagellar hook-length control protein FliK [K02414]
* fliL (GN242_12445): flagellar basal body-associated protein FliL [K02415]
* GN242_15340: flagellar biogenesis protein [K02415]
* fliM (GN242_12450): flagellar motor switch protein FliM [K02416]
* GN242_15500: flagellar motor switch protein FliM [K02416]
* fliN (GN242_12455): flagellar motor switch protein FliN [K02417]
* fliN (GN242_15505): flagellar motor switch protein FliN [K02417]
* fliO (GN242_12460): flagellar biosynthetic protein FliO [K02418]
* fliP (GN242_12465): flagellar type III secretion system pore protein FliP [K02419]
* fliP (GN242_15510): flagellar type III secretion system pore protein FliP [K02419]
* fliQ (GN242_12470): flagellar biosynthesis protein FliQ [K02420]
* fliQ (GN242_15515): flagellar biosynthesis protein FliQ [K02420]
* fliR (GN242_12475): flagellar type III secretion system protein FliR [K02421]
* fliR (GN242_15520): flagellar biosynthetic protein FliR [K02421]
* GN242_11525: flagellar protein FlhE [K03516]
* flhA (GN242_11530): flagellar biosynthesis protein FlhA [K02400]
* flhA (GN242_15530): flagellar type III secretion system protein FlhA [K02400]
* flhB (GN242_11535): flagellar type III secretion system protein FlhB [K02401]
* flhB (GN242_15525): flagellar type III secretion system protein FlhB [K02401]
* flgA (GN242_12715): flagellar basal body P-ring formation protein FlgA [K02386]
* flgA (GN242_15430): flagellar basal body P-ring formation protein FlgA [K02386]
* flgB (GN242_12710): flagellar basal body rod protein FlgB [K02387]
* flgB (GN242_15425): flagellar basal body rod protein FlgB [K02387]
* flgC (GN242_12705): flagellar basal body rod protein FlgC [K02388]
* flgC (GN242_15420): flagellar basal body rod protein FlgC [K02388]
* flgD (GN242_12700): flagellar hook assembly protein FlgD [K02389]
* flgD (GN242_15415): flagellar hook assembly protein FlgD [K02389]
* GN242_12695: flagellar hook-basal body complex protein [K02390]
* flaE (GN242_15410): flagellar basal body protein FlaE [K02390]
* GN242_12690: flagellar hook-basal body complex protein [K02391]
* GN242_15405: flagellar hook-basal body complex protein [K02391]
* flgG (GN242_12685): flagellar basal-body rod protein FlgG [K02392]
* flgG (GN242_15400): flagellar basal-body rod protein FlgG [K02392]
* flgH (GN242_12680): flagellar basal body L-ring protein FlgH [K02393]
* flgH (GN242_15395): flagellar basal body L-ring protein FlgH [K02393]
* flgI (GN242_12675): flagellar basal body P-ring protein FlgI [K02394]
* flgI (GN242_15390): flagellar basal body P-ring protein FlgI [K02394]
* flgJ (GN242_12670): flagellar assembly peptidoglycan hydrolase FlgJ [K02395]
* flgJ (GN242_15385): flagellar rod assembly protein/muramidase FlgJ [K02395]
* flgK (GN242_12665): flagellar hook-associated protein FlgK [K02396]
* flgK (GN242_15380): flagellar hook-associated protein FlgK [K02396]
* flgL (GN242_12660): flagellar hook-filament junction protein FlgL [K02397]
* flgL (GN242_15375): flagellar hook-associated protein 3 [K02397]
* GN242_11820: FliC/FljB family flagellin [K02406]
* GN242_15365: lateral flagellin LafA [K02406]
* fliD (GN242_11825): flagellar filament capping protein FliD [K02407]
* fliD (GN242_15360): flagellar filament capping protein FliD [K02407]
* fliS (GN242_11830): flagellar export chaperone FliS [K02422]
* fliS (GN242_15355): flagellar export chaperone FliS [K02422]
* fliT (GN242_11835): flagella biosynthesis regulatory protein FliT [K02423]
* motA (GN242_11610): flagellar motor stator protein MotA [K02556]
* motA (GN242_15330): flagellar motor stator protein MotA [K02556]
* motB (GN242_11605): flagellar motor protein MotB [K02557]
* lafU (GN242_15325): putative lateral flagellar export/assembly protein LafU [K02557]
* flgM (GN242_12720): anti-sigma-28 factor FlgM [K02398]
* flgM (GN242_15435): flagellar biosynthesis anti-sigma factor FlgM [K02398]
* GN242_12725: flagellar biosynthesis protein FlgN [K02399]
* GN242_15440: hypothetical protein [K02399]
* GN242_04225: transporter substrate-binding domain-containing protein [K02424]
* fliZ (GN242_11800): flagella biosynthesis regulatory protein FliZ [K02425]
* rpoD (GN242_02835): RNA polymerase sigma factor RpoD [K03086]
* flhD (GN242_11620): flagellar transcriptional regulator FlhD [K02403]
* flhC (GN242_11615): flagellar transcriptional regulator FlhC [K02402]
* rpoN (GN242_02270): RNA polymerase factor sigma-54 [K03092]
* GN242_11805: FliA/WhiG family RNA polymerase sigma factor [K02405]
* GN242_15335: FliA/WhiG family RNA polymerase sigma factor [K02405]
